Organism: Flavobacterium akiainvivens. Proteins placed by automatic annotation (unreviewed entries).

Sub-pathway: 2-hydroxy-3-oxobutyl phosphate from D-ribulose 5-phosphate
Step 1 of 1: 3,4-dihydroxy-2-butanone-4-phosphate synthase (EC 4.1.99.12). Genes: ribB (AM493_01030, A0A0M8MAT3)
  D-ribulose 5-phosphate = (2S)-2-hydroxy-3-oxobutyl phosphate + formate + H(+) [RHEA:18457]

Sub-pathway: 5-amino-6-(D-ribitylamino)uracil from GTP
Step 2 of 4: diaminohydroxyphosphoribosylaminopyrimidine deaminase (EC 3.5.4.26); 5-amino-6-(5-phosphoribosylamino)uracil reductase (EC 1.1.1.193). Genes: AM493_00445 (A0A0M9VGP1)
  2,5-diamino-6-hydroxy-4-(5-phosphoribosylamino)-pyrimidine + H2O + H(+) = 5-amino-6-(5-phospho-D-ribosylamino)uracil + NH4(+) [RHEA:21868]
  5-amino-6-(5-phospho-D-ribitylamino)uracil + NADP(+) = 5-amino-6-(5-phospho-D-ribosylamino)uracil + NADPH + H(+) [RHEA:17845]

Sub-pathway: riboflavin from 2-hydroxy-3-oxobutyl phosphate and 5-amino-6-(D-ribitylamino)uracil
Step 1 of 2: 6,7-dimethyl-8-ribityllumazine synthase (EC 2.5.1.78). Genes: ribH (AM493_19485, A0A0M8MKE0)
  (2S)-2-hydroxy-3-oxobutyl phosphate + 5-amino-6-(D-ribitylamino)uracil = 6,7-dimethyl-8-(1-D-ribityl)lumazine + phosphate + 2 H2O + H(+) [RHEA:26152]

Pathway: riboflavin biosynthesis (cofactor biosynthesis) in Flavobacterium akiainvivens.
